# Histidine metabolism - Peptoniphilus sp. ING2-D1G
KEGG pathway ped00340
Organism: Peptoniphilus sp. ING2-D1G (Prokaryotes > Bacteria > other Bacillota > Peptoniphilus)
Genes are placed on KEGG's reference pathway by orthology. The organism may not use every step.
Class: Metabolism > Amino acid metabolism

Histidine degradation, histidine => N-formiminoglutamate => glutamate (module M00045, complete in this genome)
(1) L-Histidine => Urocanate. L-Histidine <=> Urocanate + Ammonia (R01168, EC 4.3.1.3). Catalysed by histidine ammonia-lyase: hutH (ING2D1G_1161).
(2) Urocanate => 4-Imidazolone-5-propanoate. 4-Imidazolone-5-propanoate <=> Urocanate + H2O (R02914, EC 4.2.1.49). Catalysed by urocanate hydratase: uroc1 (ING2D1G_0106).
(3) 4-Imidazolone-5-propanoate => N-Formimino-L-glutamate. 4-Imidazolone-5-propanoate + H2O <=> N-Formimino-L-glutamate (R02288, EC 3.5.2.7). Catalysed by imidazolonepropionase: hutI2 (ING2D1G_0104), hutI (ING2D1G_0117).
(4) N-Formimino-L-glutamate => N-Formyl-L-glutamate. Reaction R02286. No gene is listed for this step.
(5) N-Formyl-L-glutamate => L-Glutamate. Reaction R00525. No gene is listed for this step.
* Alternative to steps 4-5: N-Formimino-L-glutamate => L-Glutamate. N-Formimino-L-glutamate + H2O <=> L-Glutamate + Formamide (R02285, EC 3.5.3.8). Catalysed by formiminoglutamase: hutG (ING2D1G_0052). Alternatively: 5-Formiminotetrahydrofolate + L-Glutamate <=> Tetrahydrofolate + N-Formimino-L-glutamate (R02287, EC 2.1.2.5). Catalysed by glutamate formiminotransferase / 5-formyltetrahydrofolate cyclo-ligase: ING2D1G_0116, ftcd (ING2D1G_0162).

Further reactions
* 3-(Imidazol-4-yl)-2-oxopropyl phosphate <=> L-Histidinol phosphate. L-Histidinol phosphate + 2-Oxoglutarate <=> 3-(Imidazol-4-yl)-2-oxopropyl phosphate + L-Glutamate (R03243, EC 2.6.1.9). Catalysed by histidinol-phosphate aminotransferase: hisC (ING2D1G_1263).
* L-Glutamate + L-Cysteine => gamma-L-Glutamyl-L-cysteine. ATP + L-Glutamate + L-Cysteine <=> ADP + Orthophosphate + gamma-L-Glutamyl-L-cysteine (R00894, EC 6.3.2.2). Catalysed by glutamate---cysteine ligase: ING2D1G_0464.
* Imidazole-4-acetaldehyde => Imidazole-4-acetate. Imidazole-4-acetaldehyde + NAD+ + H2O <=> Imidazole-4-acetate + NADH + H+ (R04065, EC 1.2.1.3). Catalysed by aldehyde dehydrogenase (NAD+): ywdH (ING2D1G_0383).

Modules complete in this genome
* Histidine degradation, histidine => N-formiminoglutamate => glutamate (M00045)
